Pathway: Folate biosynthesis - Bradyrhizobium canariense
KEGG pathway bcan00790
Organism: Bradyrhizobium canariense (Prokaryotes > Bacteria > Alphaproteobacteria > Bradyrhizobium)
The steps and any description are KEGG's general ones. This genome's genes are matched to them by orthology.
Class: Metabolism > Metabolism of cofactors and vitamins

[Tetrahydrofolate biosynthesis, GTP => THF (module M00126, complete in this genome)]
1. GTP => Formamidopyrimidine nucleoside triphosphate. GTP + H2O <=> Formamidopyrimidine nucleoside triphosphate (R00428, EC 3.5.4.16). Catalysed by GTP cyclohydrolase IA: folE (BcanWSM471_14200), folE (BcanWSM471_24415).
2. Formamidopyrimidine nucleoside triphosphate => 2,5-Diaminopyrimidine nucleoside triphosphate. Formamidopyrimidine nucleoside triphosphate + H2O <=> 2,5-Diaminopyrimidine nucleoside triphosphate + Formate (R05046, EC 3.5.4.16). Catalysed by GTP cyclohydrolase IA: folE.
3. 2,5-Diaminopyrimidine nucleoside triphosphate <=> 2,5-Diamino-6-(5'-triphosphoryl-3',4'-trihydroxy-2'-oxopentyl)-amino-4-oxopyrimidine (R05048, EC 3.5.4.16). Catalysed by GTP cyclohydrolase IA: folE.
4. 2,5-Diamino-6-(5'-triphosphoryl-3',4'-trihydroxy-2'-oxopentyl)-amino-4-oxopyrimidine => 7,8-Dihydroneopterin 3'-triphosphate. 7,8-Dihydroneopterin 3'-triphosphate + H2O <=> 2,5-Diamino-6-(5'-triphosphoryl-3',4'-trihydroxy-2'-oxopentyl)-amino-4-oxopyrimidine (R04639, EC 3.5.4.16). Catalysed by GTP cyclohydrolase IA: folE.
5. 7,8-Dihydroneopterin 3'-triphosphate => Dihydroneopterin phosphate. Reaction R04638. No gene is listed for this step.
6. Dihydroneopterin phosphate => 7,8-Dihydroneopterin. Reaction R04621. No gene is listed for this step.
- Alternative to steps 5-6: 7,8-Dihydroneopterin 3'-triphosphate => 7,8-Dihydroneopterin. 7,8-Dihydroneopterin 3'-triphosphate + 3 H2O <=> 7,8-Dihydroneopterin + 3 Orthophosphate (R04620, EC 3.1.3.1). Catalysed by alkaline phosphatase D: BcanWSM471_01670, BcanWSM471_12215.
7. 7,8-Dihydroneopterin => 6-(Hydroxymethyl)-7,8-dihydropterin. 7,8-Dihydroneopterin <=> Glycolaldehyde + 6-(Hydroxymethyl)-7,8-dihydropterin (R03504, EC 4.1.2.25). Catalysed by 7,8-dihydroneopterin aldolase/epimerase/oxygenase: folB (BcanWSM471_14575).
8. 6-(Hydroxymethyl)-7,8-dihydropterin => 6-Hydroxymethyl-7,8-dihydropterin diphosphate. ATP + 6-(Hydroxymethyl)-7,8-dihydropterin <=> AMP + 6-Hydroxymethyl-7,8-dihydropterin diphosphate (R03503, EC 2.7.6.3). Catalysed by 2-amino-4-hydroxy-6-hydroxymethyldihydropteridine diphosphokinase: folK (BcanWSM471_14570).
9. From the product of step 7: 6-(Hydroxymethyl)-7,8-dihydropterin => Dihydropteroate. 6-(Hydroxymethyl)-7,8-dihydropterin + 4-Aminobenzoate <=> Dihydropteroate + H2O (R03066, EC 2.5.1.15). Catalysed by dihydropteroate synthase: folP (BcanWSM471_14580).
10. From the product of step 8: 6-Hydroxymethyl-7,8-dihydropterin diphosphate => Dihydropteroate. 6-Hydroxymethyl-7,8-dihydropterin diphosphate + 4-Aminobenzoate <=> Diphosphate + Dihydropteroate (R03067, EC 2.5.1.15). Catalysed by dihydropteroate synthase: folP.
11. Dihydropteroate => Dihydrofolate. ATP + Dihydropteroate + L-Glutamate <=> ADP + Orthophosphate + Dihydrofolate (R02237, EC 6.3.2.12, 6.3.2.17). Catalysed by dihydrofolate synthase / folylpolyglutamate synthase: BcanWSM471_00625.
12. Dihydrofolate <=> Tetrahydrofolate. Tetrahydrofolate + NAD+ <=> Dihydrofolate + NADH + H+ (R00936, EC 1.5.1.3). Catalysed by dihydrofolate reductase: BcanWSM471_28530. Alternatively: Tetrahydrofolate + NADP+ <=> Dihydrofolate + NADPH + H+ (R00939, EC 1.5.1.3). Catalysed by dihydrofolate reductase: BcanWSM471_28530.

[PreQ1 biosynthesis, GTP => 7-Aminomethyl-7-deazaguanine (module M00988, complete in this genome)]
1. GTP => Formamidopyrimidine nucleoside triphosphate. Reaction R00428 (folE), as in step 1 of module M00126.
2. Formamidopyrimidine nucleoside triphosphate => 2,5-Diaminopyrimidine nucleoside triphosphate. Reaction R05046 (folE), as in step 2 of module M00126.
3. 2,5-Diaminopyrimidine nucleoside triphosphate => 2,5-Diamino-6-(5'-triphosphoryl-3',4'-trihydroxy-2'-oxopentyl)-amino-4-oxopyrimidine. Reaction R05048 (folE), as in step 3 of module M00126.
4. 2,5-Diamino-6-(5'-triphosphoryl-3',4'-trihydroxy-2'-oxopentyl)-amino-4-oxopyrimidine => 7,8-Dihydroneopterin 3'-triphosphate. Reaction R04639 (folE), as in step 4 of module M00126.
5. 7,8-Dihydroneopterin 3'-triphosphate => 6-Carboxy-5,6,7,8-tetrahydropterin. 7,8-Dihydroneopterin 3'-triphosphate + H2O <=> 6-Carboxy-5,6,7,8-tetrahydropterin + Acetaldehyde + Triphosphate (R09959, EC 4.1.2.50). Catalysed by 6-pyruvoyltetrahydropterin/6-carboxytetrahydropterin synthase: queD (BcanWSM471_06575), BcanWSM471_11495.
6. 6-Carboxy-5,6,7,8-tetrahydropterin => 7-Carboxy-7-carbaguanine. 6-Carboxy-5,6,7,8-tetrahydropterin <=> 7-Carboxy-7-carbaguanine + Ammonia (R10002, EC 4.3.99.3). Catalysed by 7-carboxy-7-deazaguanine synthase: queE (BcanWSM471_11500).
7. 7-Carboxy-7-carbaguanine => 7-Cyano-7-carbaguanine. 2 ATP + Ammonia + 7-Carboxy-7-carbaguanine <=> 2 AMP + 2 Diphosphate + 7-Cyano-7-carbaguanine (R09978, EC 6.3.4.20). Catalysed by 7-cyano-7-deazaguanine synthase: queC (BcanWSM471_20225).
8. 7-Cyano-7-carbaguanine => 7-Aminomethyl-7-carbaguanine. 7-Aminomethyl-7-carbaguanine + 2 NADP+ <=> 7-Cyano-7-carbaguanine + 2 NADPH + 2 H+ (R07605, EC 1.7.1.13). Catalysed by 7-cyano-7-deazaguanine reductase: queF (BcanWSM471_21440).

[Molybdenum cofactor biosynthesis, GTP => molybdenum cofactor (module M00880, complete in this genome)]
1. GTP => (8S)-3',8-Cyclo-7,8-dihydroguanosine 5'-triphosphate. GTP + S-Adenosyl-L-methionine + Reduced acceptor <=> (8S)-3',8-Cyclo-7,8-dihydroguanosine 5'-triphosphate + 5'-Deoxyadenosine + L-Methionine + Acceptor (R09394, EC 4.1.99.22). Catalysed by GTP 3',8-cyclase: moaA (BcanWSM471_16240).
2. (8S)-3',8-Cyclo-7,8-dihydroguanosine 5'-triphosphate => Precursor Z. (8S)-3',8-Cyclo-7,8-dihydroguanosine 5'-triphosphate + H2O <=> Precursor Z + Diphosphate (R11372, EC 4.6.1.17). Catalysed by cyclic pyranopterin monophosphate synthase: moaC (BcanWSM471_21510).
3. Precursor Z => Molybdopterin. Precursor Z + 2 Thiocarboxy-[sulfur-carrier protein] <=> Molybdopterin + 2 Sulfur-carrier protein (R09395, EC 2.8.1.12). Catalysed by molybdopterin synthase catalytic subunit: BcanWSM471_32850.
4. Molybdopterin => Adenylated molybdopterin. ATP + Molybdopterin <=> Diphosphate + Adenylated molybdopterin (R09726, EC 2.7.7.75). Catalysed by molybdopterin adenylyltransferase: moaB (BcanWSM471_11640).
5. Adenylated molybdopterin => Molybdoenzyme molybdenum cofactor. Adenylated molybdopterin + Molybdate <=> Molybdoenzyme molybdenum cofactor + AMP + H2O (R09735, EC 2.10.1.1). Catalysed by molybdopterin molybdotransferase: BcanWSM471_09700, BcanWSM471_09705, BcanWSM471_09725, BcanWSM471_21535.

[Further reactions]
- GTP => 2,5-Diamino-6-(5-phospho-D-ribosylamino)pyrimidin-4(3H)-one. GTP + 4 H2O <=> Formate + 2,5-Diamino-6-(5-phospho-D-ribosylamino)pyrimidin-4(3H)-one + 2 Orthophosphate (R00425, EC 3.5.4.25). Catalysed by 3,4-dihydroxy 2-butanone 4-phosphate synthase / GTP cyclohydrolase II: ribB (BcanWSM471_12260).
- 7,8-Dihydroneopterin 3'-triphosphate => 6-Pyruvoyltetrahydropterin. 7,8-Dihydroneopterin 3'-triphosphate <=> 6-Pyruvoyltetrahydropterin + Triphosphate (R04286, EC 4.2.3.12). Catalysed by 6-pyruvoyltetrahydropterin/6-carboxytetrahydropterin synthase: queD, BcanWSM471_11495.
- 7,8-Dihydroneopterin => 7,8-Dihydroxanthopterin. 7,8-Dihydroneopterin + Oxygen <=> 7,8-Dihydroxanthopterin + Formate + Glycolaldehyde (R11037, EC 1.13.11.81). Catalysed by 7,8-dihydroneopterin aldolase/epimerase/oxygenase: folB.
- 7,8-Dihydroneopterin <=> 7,8-Dihydromonapterin (R11073, EC 5.1.99.8). Catalysed by 7,8-dihydroneopterin aldolase/epimerase/oxygenase: folB.
- 4-(beta-D-Ribofuranosyl)aniline 5'-phosphate + 6-Hydroxymethyl-7,8-dihydropterin diphosphate => N-[(7,8-Dihydropterin-6-yl)methyl]-4-(beta-D-ribofuranosyl)aniline 5'-phosphate. 6-Hydroxymethyl-7,8-dihydropterin diphosphate + 4-(beta-D-Ribofuranosyl)aniline 5'-phosphate <=> N-[(7,8-Dihydropterin-6-yl)methyl]-4-(beta-D-ribofuranosyl)aniline 5'-phosphate + Diphosphate (R10339, EC 2.5.1.105). Catalysed by 7,8-dihydropterin-6-yl-methyl-4-(beta-D-ribofuranosyl)aminobenzene 5'-phosphate synthase: BcanWSM471_25235, BcanWSM471_32585.
- Dihydrofolate <=> Folate. Dihydrofolate + NAD+ <=> Folate + NADH + H+ (R02235, EC 1.5.1.3). Catalysed by dihydrofolate reductase: BcanWSM471_28530.
- Folate => Tetrahydrofolate. Tetrahydrofolate + 2 NAD+ <=> Folate + 2 NADH + 2 H+ (R00937, EC 1.5.1.3). Catalysed by dihydrofolate reductase: BcanWSM471_28530.
- Tetrahydrofolate <=> THF-L-glutamate. ATP + Tetrahydrofolate + L-Glutamate <=> ADP + Orthophosphate + THF-L-glutamate (R00942, EC 6.3.2.17). Catalysed by dihydrofolate synthase / folylpolyglutamate synthase: BcanWSM471_00625.
- Folate => Tetrahydrofolate. Tetrahydrofolate + 2 NADP+ <=> Folate + 2 NADPH + 2 H+ (R00940, EC 1.5.1.3). Catalysed by dihydrofolate reductase: BcanWSM471_28530.
- Dihydrofolate <=> Folate. Dihydrofolate + NADP+ <=> Folate + NADPH + H+ (R02236, EC 1.5.1.3). Catalysed by dihydrofolate reductase: BcanWSM471_28530.
- 4a-Hydroxytetrahydrobiopterin => Dihydrobiopterin. 4a-Hydroxytetrahydrobiopterin <=> Dihydrobiopterin + H2O (R04734, EC 4.2.1.96). Catalysed by 4a-hydroxytetrahydrobiopterin dehydratase: BcanWSM471_01680.
- 7,8-Dihydrobiopterin => Tetrahydrobiopterin. Tetrahydrobiopterin + NADP+ <=> 7,8-Dihydrobiopterin + NADPH + H+ (R11765, EC 1.5.1.3). Catalysed by dihydrofolate reductase: BcanWSM471_28530.
- Molybdoenzyme molybdenum cofactor => Guanylyl molybdenum cofactor. Molybdoenzyme molybdenum cofactor + GTP <=> Guanylyl molybdenum cofactor + Diphosphate (R11581, EC 2.7.7.77). Catalysed by molybdenum cofactor guanylyltransferase: mobA (BcanWSM471_09710).
- Chorismate => 4-Amino-4-deoxychorismate. Chorismate + L-Glutamine <=> 4-Amino-4-deoxychorismate + L-Glutamate (R01716, EC 2.6.1.85). Catalysed by para-aminobenzoate synthetase component II: BcanWSM471_08730; para-aminobenzoate synthetase component I: pabB (BcanWSM471_08735).
- THF-polyglutamate <=> THF-polyglutamate. ATP + THF-polyglutamate(n) + L-Glutamate <=> ADP + Orthophosphate + THF-polyglutamate(n+1) (R04241, EC 6.3.2.17). Catalysed by dihydrofolate synthase / folylpolyglutamate synthase: BcanWSM471_00625.

[Other genes on the map]
- BcanWSM471_25070: molybdopterin-binding/glycosyltransferase family 2 protein

[Modules complete in this genome]
- Tetrahydrofolate biosynthesis, GTP => THF (M00126)
- Molybdenum cofactor biosynthesis, GTP => molybdenum cofactor (M00880)
- PreQ1 biosynthesis, GTP => 7-Aminomethyl-7-deazaguanine (M00988)
